Pentose and glucuronate interconversion in Spirosoma radiotolerans

Class: Carbohydrate metabolism. Proteins placed by automatic annotation (unreviewed entries).

Member: mannonate dehydratase (EC 4.2.1.8). Genes: uxuA (SD10_01475, A0A0E3V504), uxuA (SD10_19820, A0A0E3ZWX3)
  D-mannonate = 2-dehydro-3-deoxy-D-gluconate + H2O [RHEA:20097]
Member: glucuronate isomerase (EC 5.3.1.12). Genes: uxaC (SD10_06920, A0A0E3ZUP7)
  aldehydo-D-galacturonate = keto-D-tagaturonate [RHEA:27702]
  D-glucuronate = D-fructuronate [RHEA:13049]
